AMP biosynthesis via de novo pathway in Pseudofulvimonas gallinarii

Class: Purine metabolism. Proteins placed by automatic annotation (unreviewed entries).

Sub-pathway: AMP from IMP
Step 1 of 2: adenylosuccinate synthase (EC 6.3.4.4). Genes: purA (EDC25_102202, A0A4R3LKP4)
  IMP + L-aspartate + GTP = N(6)-(1,2-dicarboxyethyl)-AMP + GDP + phosphate + 2 H(+) [RHEA:15753]
Step 2 of 2: adenylosuccinate lyase (EC 4.3.2.2). Genes: EDC25_13214 (A0A4R3L0D2)
  N(6)-(1,2-dicarboxyethyl)-AMP = fumarate + AMP [RHEA:16853]
  (2S)-2-[5-amino-1-(5-phospho-beta-D-ribosyl)imidazole-4-carboxamido]succinate = 5-amino-1-(5-phospho-beta-D-ribosyl)imidazole-4-carboxamide + fumarate [RHEA:23920]
